MapMan bin: Protein homeostasis > ubiquitin-proteasome system > ubiquitin-fold protein conjugation > SUMO conjugation (sumoylation) > SUMO chain-forming-ligase E4 enzyme (PIAL)
Species: Zea mays
Database: MapMan bin assignment (PLAZA 5.0)
Identifier: 19.2.2.2.5
Parent bin: Protein homeostasis > ubiquitin-proteasome system > ubiquitin-fold protein conjugation > SUMO conjugation (sumoylation)

Genes assigned to this bin (1):
- LOC100217275 (uncharacterized LOC100217275)
